Citric Acid Cycle in Neptuniibacter marinus ATR 1 1
Subsystem of EMBL GEMs Neptuniibacter marinus ATR 1 1, a genome-scale metabolic model of Neptuniibacter marinus ATR 1 1. It holds 13 reactions and 18 genes.
The model file names no subsystems; reactions are grouped by the subsystem or pathway that their identifiers have in BiGG, VMH, KEGG or MetaCyc, so a group may be only a fragment of its pathway.

reaction | equation | compartment | EC | gene rule | PMID
AKGDb: Oxoglutarate dehydrogenase (dihydrolipoamide S-succinyltransferase) | CoA + S Succinyldihydrolipoamide -> Succinyl-CoA + Dihydrolipoamide | cytosol | 2.3.1.61 | WP_067867006.1 or WP_067868431.1 | -
SUCOAS: Succinyl-CoA synthetase (ADP-forming) | ATP + CoA + Succinate <-> ADP + Phosphate + Succinyl-CoA | cytosol | 6.2.1.5 | WP_067867010.1 and WP_067867012.1 | -
FUM: Fumarase | Fumarate + H2O <-> L-Malate | cytosol | 4.2.1.2 | WP_067861778.1 or WP_067868669.1 | -
MDH: Malate dehydrogenase | L-Malate + NAD+ <-> H+ + NADH + Oxaloacetate | cytosol | 1.1.1.37 | WP_067864820.1 | -
CS: Citrate synthase | Acetyl-CoA + H2O + Oxaloacetate -> Citrate + CoA + H+ | cytosol | 2.3.3.3 | WP_067866996.1 | -
ACONT: Aconitase | Citrate <-> Isocitrate | cytosol | 4.2.1.3 | WP_067865410.1 or WP_067865413.1 | -
ACONTb: Aconitase (half-reaction B, Isocitrate hydro-lyase) | Cis-Aconitate + H2O <-> Isocitrate | cytosol | 4.2.1.3 | WP_067865410.1 or WP_067865413.1 | -
ICDHyr: Isocitrate dehydrogenase (NADP) | Isocitrate + NADP+ <-> 2-Oxoglutarate + CO2 + NADPH | cytosol | 1.1.1.42 | WP_067865438.1 | -
AKGDH: 2-Oxogluterate dehydrogenase | 2-Oxoglutarate + CoA + NAD+ -> CO2 + NADH + Succinyl-CoA | cytosol | 2.3.1.61 | WP_067867004.1 and WP_067867006.1 and WP_067867008.1 | -
ACONTa: Aconitase (half-reaction A, Citrate hydro-lyase) | Citrate <-> Cis-Aconitate + H2O | cytosol | 4.2.1.3 | WP_067865410.1 or WP_067865413.1 | -
MDH2: Malate dehydrogenase (ubiquinone 8 as acceptor) | L-Malate + Ubiquinone-8 -> Oxaloacetate + Ubiquinol-8 | cytosol | - | WP_067863877.1 | -
MDH3: Malate dehydrogenase (menaquinone 8 as acceptor) | L-Malate + Menaquinone 8 -> Menaquinol 8 + Oxaloacetate | cytosol | - | WP_067863877.1 | -
SUCD1: Succinate dehydrogenase | FADH2 + Fumarate -> FAD + Succinate | cytosol | 1.3.5.1 | WP_067866998.1 and WP_067867000.1 and WP_067867002.1 and WP_067867088.1 | -